Pyruvate metabolism in Murdochiella massiliensis CSUR P1987
Subsystem of AGORA2 Murdochiella massiliensis CSUR P1987, a genome-scale metabolic model of Murdochiella massiliensis CSUR P1987, version 2.01. It holds 9 reactions and 7 genes.
Reactions are grouped by the subsystem they have in other AGORA2 strains.

- Acetate + ATP <=> Acetyl phosphate + ADP in the cytoplasm. acetate kinase (EC 2.7.2.1), encoded by BN3910_RS04740.
- Acetyl-CoA + phosphate <=> Acetyl phosphate + CoA in the cytoplasm. phosphotransacetylase (EC 2.3.1.8), encoded by BN3910_RS05955.
- D-Glyceraldehyde + H+ + NADH <=> Glycerol + NAD+ in the cytoplasm. alcohol dehydrogenase (glycerol) (EC 1.1.1.1), no gene assigned.
- butanol + NAD+ <=> Butanal + H+ + NADH in the cytoplasm. alcohol dehydrogenase (butanol) (EC 1.1.1.-), encoded by BN3910_RS01150.
- glycerone + Phosphoenolpyruvate => Dihydroxyacetone phosphate + Pyruvate in the cytoplasm. Dihydroxyacetone phosphotransferase (EC 2.7.1.121), encoded by BN3910_RS02760.
- Acetyl-CoA + CO2 + Reduced ferredoxin <=> CoA + Oxidized ferredoxin + H+ + Pyruvate in the cytoplasm. Pyruvate-flavodoxin oxidoreductase (EC 1.2.7.-) (EC 1.2.7.1), encoded by BN3910_RS07340.
- L-lactate + Ubiquinone-8 => Pyruvate + Ubiquinol-8 in the cytoplasm. L-Lactate dehydrogenase (ubiquinone) (EC 1.1.2.3), encoded by BN3910_RS05035.
- L-lactate + Menaquinone 8 => Menaquinol 8 + Pyruvate in the cytoplasm. L-Lactate dehydrogenase (menaquinone) (EC 1.1.2.3), encoded by BN3910_RS05035.
- L-malate + NADP+ => CO2 + NADPH + Pyruvate in the cytoplasm. Malic Enzyme (NADP) (EC 1.1.1.40), encoded by BN3910_RS03410.

Genes: BN3910_RS04740, BN3910_RS01150, BN3910_RS02760, BN3910_RS05035, BN3910_RS03410, BN3910_RS07340, BN3910_RS05955